Organism: Triticum turgidum
Source: MapMan bin assignment (PLAZA 5.0)

Genes assigned to this bin (2):
- TRITD6Av1G195730
- TRITD6Bv1G188840

MapMan bin: DNA damage response > base excision repair (BER) > methyladenine-DNA glycosylase (MAG)
Identifier: 14.5.3
Parent bin: DNA damage response > base excision repair (BER)
